One subsystem of Aliivibrio_finisterrensis_MAG_02_testmultiplegenomes (TheMEMOLab/SalmonMicrobialGenomeAtlas_SMGA), a genome-scale metabolic model of Aliivibrio finisterrensis: 4 reactions and 13 genes.
The model file names no subsystems; reactions are grouped by the subsystem or pathway that their identifiers have in BiGG, VMH, KEGG or MetaCyc, so a group may be only a fragment of its pathway.

1. acetaldehyde NAD plus oxidoreductase CoA acetylating, EC 1.2.1.10
   NAD+ + CoA + Acetaldehyde <-> H+ + NADH + Acetyl-CoA  (cytosol)
   Genes: (Aliivibrio_finisterrensis_MAG_02__testmultiplegenomes.RAST.CDS.1814 or Aliivibrio_finisterrensis_MAG_02__testmultiplegenomes.RAST.CDS.5217 or Aliivibrio_finisterrensis_MAG_02__testmultiplegenomes.RAST.CDS.2194 or Aliivibrio_finisterrensis_MAG_02__testmultiplegenomes.RAST.CDS.217) or (Aliivibrio_finisterrensis_MAG_02__testmultiplegenomes.RAST.CDS.2194 or Aliivibrio_finisterrensis_MAG_02__testmultiplegenomes.RAST.CDS.1814)

2. L Phenylalanine 2 oxoglutarate aminotransferase, EC 2.6.1.1, 2.6.1.5, 2.6.1.57
   2-Oxoglutarate + L-Phenylalanine <-> L-Glutamate + Phenylpyruvate  (cytosol)
   Genes: Aliivibrio_finisterrensis_MAG_02__testmultiplegenomes.RAST.CDS.2554 or (Aliivibrio_finisterrensis_MAG_02__testmultiplegenomes.RAST.CDS.5145 or Aliivibrio_finisterrensis_MAG_02__testmultiplegenomes.RAST.CDS.3920 or Aliivibrio_finisterrensis_MAG_02__testmultiplegenomes.RAST.CDS.5418 or Aliivibrio_finisterrensis_MAG_02__testmultiplegenomes.RAST.CDS.3107 or Aliivibrio_finisterrensis_MAG_02__testmultiplegenomes.RAST.CDS.3673)

3. R02601, EC 4.2.1.80
   H2O + 2-Oxopent-4-enoate -> 4-Hydroxy-2-oxopentanoate  (cytosol)
   Genes: Aliivibrio_finisterrensis_MAG_02__testmultiplegenomes.RAST.CDS.2981

4. S 3 hydroxyacyl CoA NAD plus oxidoreductase, EC 1.1.1.157, 1.1.1.35
   4 H+ + NAD+ + (3S)-3-Hydroxyadipyl-CoA <-> NADH + 3-Oxoadipyl-CoA  (cytosol)
   Genes: Aliivibrio_finisterrensis_MAG_02__testmultiplegenomes.RAST.CDS.3243 or Aliivibrio_finisterrensis_MAG_02__testmultiplegenomes.RAST.CDS.2165

Subsystem: Phenylalanine metabolism